D-glucarate degradation in Agrococcus jenensis

Class: Carbohydrate acid metabolism. Proteins placed by automatic annotation (unreviewed entries).

Sub-pathway: 2,5-dioxopentanoate from D-glucarate
Step 2 of 2: 5-dehydro-4-deoxyglucarate dehydratase (EC 4.2.1.41). Genes: EDD26_0546 (A0A3N2AQ67)
  5-dehydro-4-deoxy-D-glucarate + H(+) = 2,5-dioxopentanoate + CO2 + H2O [RHEA:24608]
